Pentose phosphate pathway in Haemophilus paraphrohaemolyticus HK411
Subsystem of AGORA2 Haemophilus paraphrohaemolyticus HK411, a genome-scale metabolic model of Haemophilus paraphrohaemolyticus HK411, version 2.01. It holds 15 reactions and 12 genes.
Reactions are grouped by the subsystem they have in other AGORA2 strains.

reaction | equation | compartment | EC | gene rule | PMID
2-Deoxy-D-ribose-5-phosphate acetaldehyde-lyase | 2-deoxy-D-ribose 5-phosphate(2-) ⇌ Acetaldehyde + Glyceraldehyde 3-phosphate | cytoplasm | 4.1.2.4 | HMPREF1054_RS09880 | -
2-dehydro-3-deoxy-D-gluconate-6-phosphate | 2-Dehydro-3-deoxy-D-gluconate 6-phosphate ⇌ Glyceraldehyde 3-phosphate + Pyruvate | cytoplasm | 4.1.2.14 | HMPREF1054_RS00590 and HMPREF1054_RS00590 | -
Transaldolase | Glyceraldehyde 3-phosphate + Sedoheptulose 7-phosphate ⇌ D-Erythrose 4-phosphate + D-Fructose 6-phosphate | cytoplasm | 2.2.1.2 | HMPREF1054_RS08545 | -
Sedoheptulose 1,7-bisphosphate D-glyceraldehyde-3-phosphate-lyase | Sedoheptulose 1,7-bisphosphate ⇌ Dihydroxyacetone phosphate + D-Erythrose 4-phosphate | cytoplasm | 4.1.2.13 | HMPREF1054_RS02760 | -
Transketolase | D-Erythrose 4-phosphate + D-xylulose 5-phosphate(2-) ⇌ D-Fructose 6-phosphate + Glyceraldehyde 3-phosphate | cytoplasm | 2.2.1.1 | HMPREF1054_RS04730 | -
Transketolase | alpha-D-Ribose 5-phosphate + D-xylulose 5-phosphate(2-) ⇌ Glyceraldehyde 3-phosphate + Sedoheptulose 7-phosphate | cytoplasm | 2.2.1.1 | HMPREF1054_RS04730 | -
ATPSedoheptulose 7-phosphate 1-phosphotransferase | ATP + Sedoheptulose 7-phosphate → ADP + H+ + Sedoheptulose 1,7-bisphosphate | cytoplasm | 2.7.1.11 | HMPREF1054_RS06890 | -
beta-D-Glucose-6-phosphateNADP+ 1-oxoreductase | beta-D-glucose 6-phosphate + NADP+ ⇌ 6-phospho-D-glucono-1,5-lactone + H+ + NADPH | cytoplasm | 1.1.1.49 | HMPREF1054_RS00400 | -
6-Phosphogluconolactonase | 6-phospho-D-glucono-1,5-lactone + H2O → 6-Phospho-D-gluconate + H+ | cytoplasm | 3.1.1.31 | HMPREF1054_RS00405 | -
Phosphogluconate Dehydrogenase | 6-Phospho-D-gluconate + NADP+ → CO2 + NADPH + D-ribulose 5-phosphate(2-) | cytoplasm | 1.1.1.351, 1.1.1.44 | HMPREF1054_RS00425 | -
Ribulose 5-Phosphate 3-Epimerase | D-ribulose 5-phosphate(2-) ⇌ D-xylulose 5-phosphate(2-) | cytoplasm | 5.1.3.1 | HMPREF1054_RS07835 | -
Ribose-5-Phosphate Isomerase | alpha-D-Ribose 5-phosphate ⇌ D-ribulose 5-phosphate(2-) | cytoplasm | 5.3.1.6 | HMPREF1054_RS07655 | -
phosphogluconate dehydrogenase, NAD-dependent | 6-Phospho-D-gluconate + NAD+ → CO2 + NADH + D-ribulose 5-phosphate(2-) | cytoplasm | - | HMPREF1054_RS00425 | -
glucose 6-phosphate dehydrogenase | D-Glucose 6-phosphate + NADP+ → 6-phospho-D-glucono-1,5-lactone + H+ + NADPH | cytoplasm | - | HMPREF1054_RS00400 | -
Phosphoribosylpyrophosphate Synthetase | ATP + alpha-D-Ribose 5-phosphate ⇌ AMP + H+ + 5-Phospho-alpha-D-ribose 1-diphosphate | cytoplasm | 2.7.6.1 | HMPREF1054_RS04535 | -

Genes: HMPREF1054_RS09880, HMPREF1054_RS00590, HMPREF1054_RS02760, HMPREF1054_RS00400, HMPREF1054_RS00425, HMPREF1054_RS06890, HMPREF1054_RS00405, HMPREF1054_RS04535, HMPREF1054_RS07835, HMPREF1054_RS07655, HMPREF1054_RS08545, HMPREF1054_RS04730